A KEGG organism pathway
Organism: Cyanobacterium aponinum (Prokaryotes > Bacteria > Cyanobacteriota > Cyanobacterium)
Projected from a reference pathway through KEGG orthologs, so not all of it need apply to this organism.

Reaction sequence 1 (genes listed for only part of it)
(1) GTP => 2,5-Diamino-6-(5-phospho-D-ribosylamino)pyrimidin-4(3H)-one. GTP + 4 H2O <=> Formate + 2,5-Diamino-6-(5-phospho-D-ribosylamino)pyrimidin-4(3H)-one + 2 Orthophosphate (R00425, EC 3.5.4.25). Catalysed by 3,4-dihydroxy 2-butanone 4-phosphate synthase / GTP cyclohydrolase II: Cyan10605_0131.
(2) 2,5-Diamino-6-(5-phospho-D-ribosylamino)pyrimidin-4(3H)-one => 5-Amino-6-(5'-phosphoribosylamino)uracil. 2,5-Diamino-6-(5-phospho-D-ribosylamino)pyrimidin-4(3H)-one + H2O <=> 5-Amino-6-(5'-phosphoribosylamino)uracil + Ammonia (R03459, EC 3.5.4.26). Catalysed by diaminohydroxyphosphoribosylaminopyrimidine deaminase / 5-amino-6-(5-phosphoribosylamino)uracil reductase: Cyan10605_1788.
(3) 5-Amino-6-(5'-phosphoribosylamino)uracil => 5-Amino-6-(5'-phospho-D-ribitylamino)uracil. 5-Amino-6-(5'-phospho-D-ribitylamino)uracil + NADP+ <=> 5-Amino-6-(5'-phosphoribosylamino)uracil + NADPH + H+ (R03458, EC 1.1.1.193). Catalysed by diaminohydroxyphosphoribosylaminopyrimidine deaminase / 5-amino-6-(5-phosphoribosylamino)uracil reductase: Cyan10605_1788.
(4) 5-Amino-6-(5'-phospho-D-ribitylamino)uracil => 5-Amino-6-(1-D-ribitylamino)uracil. Reaction R07280. No gene is listed for this step.
(5) New starting compound: D-Ribulose 5-phosphate => L-3,4-Dihydroxybutan-2-one 4-phosphate. D-Ribulose 5-phosphate <=> L-3,4-Dihydroxybutan-2-one 4-phosphate + Formate (R07281, EC 4.1.99.12). Catalysed by 3,4-dihydroxy 2-butanone 4-phosphate synthase / GTP cyclohydrolase II: Cyan10605_0131.
(6) 5-Amino-6-(1-D-ribitylamino)uracil + L-3,4-Dihydroxybutan-2-one 4-phosphate => 6,7-Dimethyl-8-(D-ribityl)lumazine. 5-Amino-6-(1-D-ribitylamino)uracil + L-3,4-Dihydroxybutan-2-one 4-phosphate <=> 6,7-Dimethyl-8-(D-ribityl)lumazine + 2 H2O + Orthophosphate (R04457, EC 2.5.1.78). Catalysed by 6,7-dimethyl-8-ribityllumazine synthase: Cyan10605_1532.
(7) 6,7-Dimethyl-8-(D-ribityl)lumazine => Riboflavin. 2 6,7-Dimethyl-8-(D-ribityl)lumazine <=> Riboflavin + 5-Amino-6-(1-D-ribitylamino)uracil (R00066, EC 2.5.1.9). Catalysed by riboflavin synthase: Cyan10605_0213.
(8) Riboflavin => FMN. ATP + Riboflavin <=> ADP + FMN (R00549, EC 2.7.1.26). Catalysed by riboflavin kinase / FMN adenylyltransferase: Cyan10605_2093.
(9) FMN => FAD. ATP + FMN <=> Diphosphate + FAD (R00161, EC 2.7.7.2). Catalysed by riboflavin kinase / FMN adenylyltransferase: Cyan10605_2093.

Further reactions
* Dimethylallyl diphosphate => Dimethylallyl phosphate. Dimethylallyl diphosphate + H2O <=> Dimethylallyl phosphate + Orthophosphate (R12896, EC 3.6.1.-). Catalysed by ADP-ribose diphosphatase: Cyan10605_0395.

This pathway is Riboflavin metabolism - Cyanobacterium aponinum.
KEGG pathway can00740
Class: Metabolism > Metabolism of cofactors and vitamins
